L-proline degradation into L-glutamate in Naegleria fowleri

Class: Amino-acid degradation. Proteins placed by automatic annotation (unreviewed entries).

Sub-pathway: L-glutamate from L-proline
Step 2 of 2: L-glutamate gamma-semialdehyde dehydrogenase (EC 1.2.1.88). Genes: FDP41_002267 (A0A6A5BN28)
  L-glutamate 5-semialdehyde + NAD(+) + H2O = L-glutamate + NADH + 2 H(+) [RHEA:30235]
